Pathway: Monobactam biosynthesis - Paenibacillus donghaensis
KEGG pathway pdh00261
Organism: Paenibacillus donghaensis (Prokaryotes > Bacteria > Bacilli > Paenibacillus)
Genes are placed on KEGG's reference pathway by orthology. The organism may not use every step.
Class: Metabolism > Biosynthesis of other secondary metabolites

Monobactams are beta-lactam antibiotics containing a monocyclic beta-lactam nucleus, which is structurally different from penicillin and cephalosporin core structures with another fused ring. This diagram shows biosynthesis of nocardicin A, a naturally occurring monobactam, via the pentapeptide formed by condensation of L-4-hydroxyphenylglycine (L-pHPG), L-arginine and L-serine. Other naturally occurring monobactams are also shown but the biosynthetic pathway is not yet fully characterized. Sulfazecin and other 3-aminomonobactamic acid derivatives are derived from serine or threonine, and tabtoxinine-beta-lactam is a phytotoxin. Aztreonam, a synthetic monobactam originally isolated as SQ 26,180 from Chromobacterium violaceum, is the first clinically used monobactam.

## Reactions
- L-Aspartate => 4-Phospho-L-aspartate. ATP + L-Aspartate <=> ADP + 4-Phospho-L-aspartate (R00480, EC 2.7.2.4). Catalysed by aspartate kinase: B9T62_21450, B9T62_16315.
- Sulfate => Adenylyl sulfate. ATP + Sulfate <=> Diphosphate + Adenylyl sulfate (R00529, EC 2.7.7.4). Catalysed by sulfate adenylyltransferase: sat (B9T62_28445).
- Pyruvate + L-Aspartate 4-semialdehyde => (2S,4S)-4-Hydroxy-2,3,4,5-tetrahydrodipicolinate. L-Aspartate 4-semialdehyde + Pyruvate <=> (2S,4S)-4-Hydroxy-2,3,4,5-tetrahydrodipicolinate + H2O (R10147, EC 4.3.3.7). Catalysed by 4-hydroxy-tetrahydrodipicolinate synthase: dapA (B9T62_16180), B9T62_16310.
- (2S,4S)-4-Hydroxy-2,3,4,5-tetrahydrodipicolinate => 2,3,4,5-Tetrahydrodipicolinate. 2,3,4,5-Tetrahydrodipicolinate + NAD+ + H2O <=> (2S,4S)-4-Hydroxy-2,3,4,5-tetrahydrodipicolinate + NADH + H+ (R04198, EC 1.17.1.8). Catalysed by 4-hydroxy-tetrahydrodipicolinate reductase: B9T62_20060.
- (2S,4S)-4-Hydroxy-2,3,4,5-tetrahydrodipicolinate => 2,3,4,5-Tetrahydrodipicolinate. 2,3,4,5-Tetrahydrodipicolinate + NADP+ + H2O <=> (2S,4S)-4-Hydroxy-2,3,4,5-tetrahydrodipicolinate + NADPH + H+ (R04199, EC 1.17.1.8). Catalysed by 4-hydroxy-tetrahydrodipicolinate reductase: B9T62_20060.

## Other genes on the map
- asd (B9T62_10210): aspartate-semialdehyde dehydrogenase [K00133; EC 1.2.1.11]
